Propanoate metabolism - Rickettsia parkeri
KEGG pathway rpp00640
Organism: Rickettsia parkeri (Prokaryotes > Bacteria > Alphaproteobacteria > Rickettsia)
The steps and any description are KEGG's general ones. This genome's genes are matched to them by orthology.
Class: Metabolism > Carbohydrate metabolism

[Reactions]
  Propanoyl-CoA => (S)-Methylmalonyl-CoA. ATP + Propanoyl-CoA + HCO3- <=> ADP + Orthophosphate + (S)-Methylmalonyl-CoA (R01859, EC 6.4.1.3). Catalysed by propionyl-CoA carboxylase alpha subunit: MC1_05340; propionyl-CoA carboxylase beta subunit: MC1_05345.
  (Z)-But-2-ene-1,2,3-tricarboxylate <=> (2S,3R)-3-Hydroxybutane-1,2,3-tricarboxylate. (2S,3R)-3-Hydroxybutane-1,2,3-tricarboxylate <=> (Z)-But-2-ene-1,2,3-tricarboxylate + H2O (R04425, EC 4.2.1.99). Catalysed by aconitate hydratase A / 2-methylisocitrate dehydratase: MC1_06800.
  Enzyme N6-(dihydrolipoyl)lysine => Enzyme N6-(lipoyl)lysine. Enzyme N6-(dihydrolipoyl)lysine + NAD+ <=> Enzyme N6-(lipoyl)lysine + NADH + H+ (R07618, EC 1.8.1.4). Catalysed by dihydrolipoyl dehydrogenase: MC1_04350, MC1_06830.
  Succinate <=> Succinyl-CoA. ATP + Succinate + CoA <=> ADP + Orthophosphate + Succinyl-CoA (R00405, EC 6.2.1.5). Catalysed by succinyl-CoA synthetase alpha subunit: MC1_03375; succinyl-CoA synthetase beta subunit: sucC (MC1_03380).
